Pyridoxal 5'-phosphate salvage in Anopheles coluzzii

Class: Cofactor metabolism. Proteins placed by automatic annotation (unreviewed entries).

Sub-pathway: pyridoxal 5'-phosphate from pyridoxal
Step 1 of 1: pyridoxal kinase (EC 2.7.1.35). Genes: ACON005929 (A0A6E8VNF2)
  pyridoxal + ATP = pyridoxal 5'-phosphate + ADP + H(+) [RHEA:10224]
  pyridoxamine + ATP = pyridoxamine 5'-phosphate + ADP + H(+) [RHEA:25104]
  pyridoxine + ATP = pyridoxine 5'-phosphate + ADP + H(+) [RHEA:25108]

Not placed at a step:
Other members. Genes: ACON002227 (A0A6E8VF32)
